Lysine biosynthesis - Aristophania vespae
KEGG pathway bomb00300
Organism: Aristophania vespae (Prokaryotes > Bacteria > Alphaproteobacteria > Aristophania)
Derived from the reference map by orthology, which does not show that the pathway is active here.
Class: Metabolism > Amino acid metabolism

Lysine biosynthesis, succinyl-DAP pathway, aspartate => lysine (module M00016, complete in this genome):
1) L-Aspartate => 4-Phospho-L-aspartate. ATP + L-Aspartate <=> ADP + 4-Phospho-L-aspartate (R00480, EC 2.7.2.4). Catalysed by aspartate kinase: GT348_04820.
2) 4-Phospho-L-aspartate => L-Aspartate 4-semialdehyde. L-Aspartate 4-semialdehyde + Orthophosphate + NADP+ <=> 4-Phospho-L-aspartate + NADPH + H+ (R02291, EC 1.2.1.11). Catalysed by aspartate-semialdehyde dehydrogenase: GT348_06990.
3) L-Aspartate 4-semialdehyde => (2S,4S)-4-Hydroxy-2,3,4,5-tetrahydrodipicolinate. L-Aspartate 4-semialdehyde + Pyruvate <=> (2S,4S)-4-Hydroxy-2,3,4,5-tetrahydrodipicolinate + H2O (R10147, EC 4.3.3.7). Catalysed by 4-hydroxy-tetrahydrodipicolinate synthase: GT348_03425.
4) (2S,4S)-4-Hydroxy-2,3,4,5-tetrahydrodipicolinate => 2,3,4,5-Tetrahydrodipicolinate. 2,3,4,5-Tetrahydrodipicolinate + NAD+ + H2O <=> (2S,4S)-4-Hydroxy-2,3,4,5-tetrahydrodipicolinate + NADH + H+ (R04198, EC 1.17.1.8). Catalysed by 4-hydroxy-tetrahydrodipicolinate reductase: GT348_06945. Alternatively: 2,3,4,5-Tetrahydrodipicolinate + NADP+ + H2O <=> (2S,4S)-4-Hydroxy-2,3,4,5-tetrahydrodipicolinate + NADPH + H+ (R04199, EC 1.17.1.8). Catalysed by 4-hydroxy-tetrahydrodipicolinate reductase: GT348_06945.
5) 2,3,4,5-Tetrahydrodipicolinate => N-Succinyl-2-L-amino-6-oxoheptanedioate. Succinyl-CoA + 2,3,4,5-Tetrahydrodipicolinate + H2O <=> CoA + N-Succinyl-2-L-amino-6-oxoheptanedioate (R04365, EC 2.3.1.117). Catalysed by 2,3,4,5-tetrahydropyridine-2,6-dicarboxylate N-succinyltransferase: dapD (GT348_02855).
6) N-Succinyl-2-L-amino-6-oxoheptanedioate <=> N-Succinyl-LL-2,6-diaminoheptanedioate. N-Succinyl-LL-2,6-diaminoheptanedioate + 2-Oxoglutarate <=> N-Succinyl-2-L-amino-6-oxoheptanedioate + L-Glutamate (R04475, EC 2.6.1.17). Catalysed by acetylornithine/N-succinyldiaminopimelate aminotransferase: GT348_00280.
7) N-Succinyl-LL-2,6-diaminoheptanedioate => LL-2,6-Diaminoheptanedioate. N-Succinyl-LL-2,6-diaminoheptanedioate + H2O <=> Succinate + LL-2,6-Diaminoheptanedioate (R02734, EC 3.5.1.18). Catalysed by succinyl-diaminopimelate desuccinylase: dapE (GT348_02860).
8) LL-2,6-Diaminoheptanedioate <=> meso-2,6-Diaminoheptanedioate (R02735, EC 5.1.1.7). Catalysed by diaminopimelate epimerase: GT348_00500.
9) meso-2,6-Diaminoheptanedioate => L-Lysine. meso-2,6-Diaminoheptanedioate <=> L-Lysine + CO2 (R00451, EC 4.1.1.20). Catalysed by diaminopimelate decarboxylase: lysA (GT348_03265).

Further reactions:
UDP-N-acetylmuramoyl-L-alanyl-gamma-D-glutamyl-meso-2,6-diaminopimelate => UDP-N-acetylmuramoyl-L-alanyl-D-glutamyl-6-carboxy-L-lysyl-D-alanyl-D-alanine. ATP + UDP-N-acetylmuramoyl-L-alanyl-gamma-D-glutamyl-meso-2,6-diaminopimelate + D-Alanyl-D-alanine <=> ADP + Orthophosphate + UDP-N-acetylmuramoyl-L-alanyl-D-glutamyl-6-carboxy-L-lysyl-D-alanyl-D-alanine (R04617, EC 6.3.2.10). Catalysed by UDP-N-acetylmuramoyl-tripeptide--D-alanyl-D-alanine ligase: murF (GT348_05275).
L-Homoserine <=> L-Aspartate 4-semialdehyde. L-Homoserine + NAD+ <=> L-Aspartate 4-semialdehyde + NADH + H+ (R01773, EC 1.1.1.3). Catalysed by homoserine dehydrogenase: GT348_07660.
L-Homoserine <=> L-Aspartate 4-semialdehyde. L-Homoserine + NADP+ <=> L-Aspartate 4-semialdehyde + NADPH + H+ (R01775, EC 1.1.1.3). Catalysed by homoserine dehydrogenase: GT348_07660.

Modules complete in this genome:
Lysine biosynthesis, succinyl-DAP pathway, aspartate => lysine (M00016)
